# Vang01g00540 targets

Organism: Vigna angularis
Source: PlantRegMap
Method: promoter scan with the factor's binding motif, no further support

Genes with the motif in their promoter (217):
Vang04g08000 Vang06g13500 Vang02g00210 Vang0569s00010 Vang0736s00010 Vang0045ss00990 Vang06g04150 Vang05g03650 Vang08g04170 Vang04g14530 Vang1010s00010 Vang0179s00130 Vang0216s00090 Vang0256s00090 Vang10g02390 Vang0022ss00190 Vang0681s00010 Vang01g18070 Vang11g13250 Vang0172s00540 Vang0346s00120 Vang02g04220 Vang06g19350 Vang1500s00010 Vang11g12250
Vang0217s00010 Vang09g01460 Vang09g01920 Vang02g06340 Vang04g15320 Vang06g17520 Vang0505s00040 Vang0412s00070 Vang1001s00010 Vang0062ss00330 Vang06g07080 Vang06g09890 Vang0045ss00290 Vang04g11760 Vang05g04810 Vang03g14210 Vang0268s00060 Vang0033ss01220 Vang06g07610 Vang06g13480 Vang06g25450 Vang0076s00480 Vang0022ss00070 Vang11g11610 Vang0021ss00520
Vang0609s00020 Vang04g04010 Vang02g14210 Vang05g06220 Vang0972s00020 Vang04g10390 Vang05g06440 Vang0323s00130 Vang0022ss01070 Vang02g08800 Vang0022ss03550 Vang0029ss00150 Vang0070s00740 Vang0206s00240 Vang11g05370 Vang02g11450 Vang0407s00050 Vang07g07980 Vang0582s00030 Vang06g08370 Vang0262s00090 Vang06g18840 Vang0599s00030 Vang10g06910 Vang0026ss00530
Vang09g01040 Vang0273s00270 Vang03g13810 Vang04g08950 Vang02g04740 Vang11g03260 Vang0114s00260 Vang06g05540 Vang04g05000 Vang07g07730 Vang0968s00020 Vang02g09460 Vang0452s00140 Vang03g00930 Vang03g01440 Vang0051s00300 Vang10g01800 Vang0069ss01280 Vang01g06190 Vang03g03380 Vang0460s00090 Vang01g06840 Vang0057ss01250 Vang04g01170 Vang04g17670
Vang05g08760 Vang02g02330 Vang03g15650 Vang11g01380 Vang01g13900 Vang0693s00040 Vang02g05250 Vang0076s00450 Vang0069ss01640 Vang2097s00010 Vang10g02980 Vang0387s00130 Vang04g04700 Vang01g04570 Vang06g13820 Vang0084s00310 Vang0300s00140 Vang04g07030 Vang0070s00690 Vang06g17240 Vang0029ss00620 Vang0260s00280 Vang08g00760 Vang01g17420 Vang01g08100
Vang0857s00070 Vang0470s00130 Vang10g06870 Vang01g12070 Vang11g13700 Vang02g11310 Vang0198s00270 Vang0221s00310 Vang0057ss02100 Vang06g20020 Vang01g14760 Vang0614s00010 Vang02g15020 Vang0176s00180 Vang01g11240 Vang0374s00190 Vang11g12870 Vang06g07650 Vang0022ss04720 Vang03g04110 Vang0145s00090 Vang01g13350 Vang01g16800 Vang0032ss01660 Vang0005s01700
Vang0022ss01910 Vang01g18100 Vang04g05180 Vang05g09510 Vang0016ss00210 Vang0013ss00670 Vang01g17590 Vang01g12410 Vang02g01990 Vang0082s00500 Vang05g00570 Vang08g05970 Vang0617s00010 Vang02g08360 Vang0774s00040 Vang0703s00030 Vang04g16960 Vang0071ss00960 Vang06g09910 Vang10g02300 Vang0352s00080 Vang0217s00020 Vang10g06470 Vang02g05930 Vang02g06590
Vang0010ss02700 Vang0439s00060 Vang11g07020 Vang08g00740 Vang0976s00020 Vang05g09230 Vang0272s00170 Vang11g18290 Vang0304s00130 Vang0968s00040 Vang05g03580 Vang01g17430 Vang04g00110 Vang0308s00240 Vang0051s00240 Vang03g08740 Vang11g09400 Vang06g23880 Vang03g13480 Vang0045ss00320 Vang07g03310 Vang0065s00130 Vang07g03550 Vang07g00420 Vang0617s00020
Vang0062ss00210 Vang06g18770 Vang01g18790 Vang03g12650 Vang07g06910 Vang0196s00080 Vang0032ss01480 Vang0326s00140 Vang11g08060 Vang0027ss00420 Vang07g06210 Vang02g07640 Vang09g02810 Vang03g08640 Vang0961s00040 Vang06g08600 Vang06g03950
